Tetrahydrofolate interconversion in Paracoccus jeotgali

Class: One-carbon metabolism. Proteins placed by automatic annotation (unreviewed entries).

Member: glycine hydroxymethyltransferase (EC 2.1.2.1); D-alanine 2-hydroxymethyltransferase (EC 2.1.2.7). Genes: glyA (CYR75_06995, A0A2K9MEH9)
  (6R)-5,10-methylene-5,6,7,8-tetrahydrofolate + glycine + H2O = (6S)-5,6,7,8-tetrahydrofolate + L-serine [RHEA:15481]
  (6R)-5,10-methylene-5,6,7,8-tetrahydrofolate + D-alanine + H2O = 2-methylserine + (6S)-5,6,7,8-tetrahydrofolate [RHEA:10064]
Member: methylenetetrahydrofolate reductase (NADH) (EC 1.5.1.54); methylenetetrahydrofolate reductase [NAD(P)H] (EC 1.5.1.20). Genes: metF (CYR75_12225, A0A2K9MHJ0)
  (6S)-5-methyl-5,6,7,8-tetrahydrofolate + NAD(+) = (6R)-5,10-methylene-5,6,7,8-tetrahydrofolate + NADH + H(+) [RHEA:19821]
Member: methylenetetrahydrofolate dehydrogenase (NADP(+)) (EC 1.5.1.5); methenyltetrahydrofolate cyclohydrolase (EC 3.5.4.9). Genes: folD (CYR75_12165, A0A2K9MH50)
  (6R)-5,10-methylene-5,6,7,8-tetrahydrofolate + NADP(+) = (6R)-5,10-methenyltetrahydrofolate + NADPH [RHEA:22812]
  (6R)-5,10-methenyltetrahydrofolate + H2O = (6R)-10-formyltetrahydrofolate + H(+) [RHEA:23700]
